A pathway in Canis familiaris.

Steps of the pathway (the order is not curated; it follows the arrows of the diagram):
1. Fumarate -- Succinate
2. Fumarate -- Malate
3. Succinate -- Succinyl-CoA
4. Malate -- Oxaloacetate
5. Oxaloacetate -- Citrate
6. Citrate -- Aconitate
7. Aconitate -- isocitrate
8. isocitrate -- 2-oxo-glutarate
9. 2-oxo-glutarate -- Succinyl-CoA
10. 2-oxo-glutarate <=> Glutamate (also taking part, side not shown in the drawing: Pyruvate, Alanine; catalysed by GPT2)
11. Glutamate <=> 2-oxo-glutarate (also taking part, side not shown in the drawing: Oxaloacetate; catalysed by GLUD1)
12. Glutamate <=> NF-Glu (catalysed by FTCD; dashed line)
13. rs7487781 modifies AMDHD1
14. rs7487781 modifies HAL
15. 4I-5PROA <=> NF-Glu (catalysed by AMDHD1; dashed line)
16. 4I-5PROA <=> UCA (catalysed by UROC1; dashed line)
17. UCA <=> Histidine (catalysed by HAL; dashed line)

Gene products (6): GLUD1, HAL, GPT2, FTCD, UROC1, AMDHD1

Small molecules: Aconitate (HMDB0000072), Oxaloacetate (HMDB0000223), isocitrate (HMDB0000193), Citrate (HMDB0000094), Histidine (HMDB0000177), Pyruvate (HMDB0000243), Alanine (HMDB0000161), Succinyl-CoA (HMDB0001022), Succinate (HMDB0000254), Fumarate (HMDB0000134), Glutamate (HMDB0000148), Malate (HMDB0000156), 2-oxo-glutarate (CHEBI:16810), UCA (CHEBI:30817), 4I-5PROA (CHEBI:27384), NF-Glu (CHEBI:18327)

Pathway name: Amino acid metabolism pathway excerpt: histidine catabolism extension
Organism: Canis familiaris. WikiPathways WP4661.
This pathway was inferred from Homo sapiens pathway WP4661.gpml (WP4661_r140879) with a 100.0% conversion rate.
Classified as: histidine degradation pathway

This pathway was created based on findings from the bachelor thesis project by Kristin Koppelmaa which investigated vitamin D GWAS results. 
Thesis DOI: 10.6084/m9.figshare.8796710.v1.
This pathway shows an excerpt of the WikiPathways amino acid metabolism (WP3925) pathway containing the segment between the metabolites histidine and glutamate that was extended. The proteins added to the conversion were AMDHD1 and UROC1. Although the HAL and FTCD proteins were included in the amino acid metabolism pathway previously, the lead SNP rs7487782 which exists in both HAL and AMDHD1, was added to the pathway and linked to these two genes. This variant was mapped to these genes during the analysis of a dataset originating from PMID: 29343764.

Diagram labels: TCA cycle; glutamate metabolism
Notes on components:
- UROC1: Dimer with NAD+
- UCA: trans-urocanic acid
- 4I-5PROA: trans-urocanic acid
- NF-Glu: trans-urocanic acid
References:
- Jiang X et al. (2018) Genome-wide association study in 79,366 European-ancestry individuals informs the genetic architecture of 25-hydroxyvitamin D levels. Nat Commun. PMID 29343764